# Propanoate metabolism - Mycolicibacterium thermoresistibile
KEGG pathway mthn00640
Organism: Mycolicibacterium thermoresistibile (Prokaryotes > Bacteria > Actinomycetota > Mycolicibacterium)
Genes are placed on KEGG's reference pathway by orthology. The organism may not use every step.
Class: Metabolism > Carbohydrate metabolism

Propanoyl-CoA metabolism, propanoyl-CoA => succinyl-CoA (module M00741, complete in this genome):
Step 1: Propanoyl-CoA => (S)-Methylmalonyl-CoA. ATP + Propanoyl-CoA + HCO3- <=> ADP + Orthophosphate + (S)-Methylmalonyl-CoA (R01859, EC 6.4.1.3). Catalysed by acetyl-CoA/propionyl-CoA/long-chain acyl-CoA carboxylase, biotin carboxylase, biotin carboxyl carrier protein: accC_2 (4412656_01168); acetyl-CoA/propionyl-CoA carboxylase carboxyl transferase subunit: accD6 (4412656_01784); propionyl-CoA/long-chain acyl-CoA carboxylase carboxyl transferase subunit: accD5_1 (4412656_01173); acyl-CoA carboxylase epsilon subunit: 4412656_01172.
Step 2: (S)-Methylmalonyl-CoA <=> (R)-Methylmalonyl-CoA. (R)-Methylmalonyl-CoA <=> (S)-Methylmalonyl-CoA (R02765, EC 5.1.99.1). Catalysed by methylmalonyl-CoA/ethylmalonyl-CoA epimerase: 4412656_03155.
Step 3: (R)-Methylmalonyl-CoA <=> Succinyl-CoA (R00833, EC 5.4.99.2). Catalysed by methylmalonyl-CoA mutase: mutA (4412656_01976), mutB (4412656_01977); methylmalonyl-CoA mutase, N-terminal domain: scpA_3 (4412656_03122); methylmalonyl-CoA mutase, C-terminal domain: scpA_2 (4412656_03121).

Further reactions:
* Propanoyl-CoA <=> Propenoyl-CoA. Propanoyl-CoA + Oxygen <=> Propenoyl-CoA + Hydrogen peroxide (R12356, EC 1.3.3.6). Catalysed by acyl-CoA oxidase: 4412656_01736.
* Propenoyl-CoA <=> 3-Hydroxypropionyl-CoA. 3-Hydroxypropionyl-CoA <=> Propenoyl-CoA + H2O (R03045, EC 4.2.1.17). Catalysed by enoyl-CoA hydratase: 4412656_01502, echA8_16 (4412656_02446), 4412656_02952, echA8_25 (4412656_03590); 3-hydroxyacyl-CoA dehydrogenase / enoyl-CoA hydratase / 3-hydroxybutyryl-CoA epimerase: fadJ (4412656_03894).
* 3-Oxopropanoate => Acetyl-CoA. 3-Oxopropanoate + CoA + NAD+ <=> Acetyl-CoA + CO2 + NADH + H+ (R00705, EC 1.2.1.18, 1.2.1.27). Catalysed by malonate-semialdehyde dehydrogenase (acetylating) / methylmalonate-semialdehyde dehydrogenase: mmsA (4412656_00993).
* 3-Oxopropanoate => Acetyl-CoA. 3-Oxopropanoate + CoA + NADP+ <=> Acetyl-CoA + CO2 + NADPH + H+ (R00706, EC 1.2.1.18). Catalysed by malonate-semialdehyde dehydrogenase (acetylating) / methylmalonate-semialdehyde dehydrogenase: mmsA.
* 2-Methylcitrate => (Z)-But-2-ene-1,2,3-tricarboxylate. 2-Methylcitrate <=> (Z)-But-2-ene-1,2,3-tricarboxylate + H2O (R04424, EC 4.2.1.79). Catalysed by 2-methylcitrate dehydratase: prpD (4412656_00838).
* (Z)-But-2-ene-1,2,3-tricarboxylate <=> (2S,3R)-3-Hydroxybutane-1,2,3-tricarboxylate. (2S,3R)-3-Hydroxybutane-1,2,3-tricarboxylate <=> (Z)-But-2-ene-1,2,3-tricarboxylate + H2O (R04425, EC 4.2.1.99). Catalysed by aconitate hydratase A / 2-methylisocitrate dehydratase: acnA (4412656_02442).
* (2S,3R)-3-Hydroxybutane-1,2,3-tricarboxylate <=> Succinate. (2S,3R)-3-Hydroxybutane-1,2,3-tricarboxylate <=> Pyruvate + Succinate (R00409, EC 4.1.3.30). Catalysed by isocitrate/methylisocitrate lyase: aceA (4412656_00565), icl (4412656_02358).
* Propanoyl-CoA <=> Propionyladenylate. Propionyladenylate + CoA <=> AMP + Propanoyl-CoA (R00926, EC 6.2.1.1, 6.2.1.17). Catalysed by acetyl-CoA synthetase: acs (4412656_04267); propionyl-CoA synthetase: acsA_3 (4412656_03619).
* Propionyladenylate <=> Propanoate. ATP + Propanoate <=> Diphosphate + Propionyladenylate (R01354, EC 6.2.1.1, 6.2.1.17). Catalysed by acetyl-CoA synthetase: acs; propionyl-CoA synthetase: acsA_3.
* Propanoyl phosphate <=> Propanoyl-CoA. Propanoyl-CoA + Orthophosphate <=> Propanoyl phosphate + CoA (R00921, EC 2.3.1.8). Catalysed by phosphate acetyltransferase: pta (4412656_00483).
* Thiamin diphosphate + 2-Oxobutanoate => 2-(alpha-Hydroxypropyl)thiamine diphosphate. 2-Oxobutanoate + Thiamin diphosphate <=> 2-(alpha-Hydroxypropyl)thiamine diphosphate + CO2 (R10996, EC 1.2.4.4). Catalysed by 2-oxoisovalerate dehydrogenase E1 component subunit alpha: pdhA (4412656_02955); 2-oxoisovalerate dehydrogenase E1 component subunit beta: pdhB (4412656_02954); 2-oxoisovalerate dehydrogenase E1 component: acoB (4412656_03742).
* 2-(alpha-Hydroxypropyl)thiamine diphosphate + Enzyme N6-(lipoyl)lysine <=> Enzyme N6-(S-propyldihydrolipoyl)lysine + Thiamin diphosphate (R10997, EC 1.2.4.4). Catalysed by 2-oxoisovalerate dehydrogenase E1 component subunit alpha: pdhA; 2-oxoisovalerate dehydrogenase E1 component subunit beta: pdhB; 2-oxoisovalerate dehydrogenase E1 component: acoB.
* Enzyme N6-(S-propyldihydrolipoyl)lysine => Enzyme N6-(dihydrolipoyl)lysine + Propanoyl-CoA. Propanoyl-CoA + Enzyme N6-(dihydrolipoyl)lysine <=> CoA + Enzyme N6-(S-propyldihydrolipoyl)lysine (R10998, EC 2.3.1.168). Catalysed by 2-oxoisovalerate dehydrogenase E2 component (dihydrolipoyl transacylase): bkdB (4412656_02953).
* Enzyme N6-(dihydrolipoyl)lysine => Enzyme N6-(lipoyl)lysine. Enzyme N6-(dihydrolipoyl)lysine + NAD+ <=> Enzyme N6-(lipoyl)lysine + NADH + H+ (R07618, EC 1.8.1.4). Catalysed by dihydrolipoyl dehydrogenase: lpd (4412656_00559).
* Propanoate <=> Propanoyl phosphate. ATP + Propanoate <=> ADP + Propanoyl phosphate (R01353, EC 2.7.2.1). Catalysed by acetate kinase: ackA (4412656_00484).
* Propenoyl-CoA => Propanoyl-CoA. Propanoyl-CoA + NADP+ <=> Propenoyl-CoA + NADPH + H+ (R00919, EC 1.3.1.-). Catalysed by acrylyl-CoA reductase (NADPH): yhfP (4412656_01366).
* Acetyl-CoA => Malonyl-CoA. ATP + Acetyl-CoA + HCO3- <=> ADP + Orthophosphate + Malonyl-CoA (R00742, EC 6.4.1.2). Catalysed by acetyl-CoA carboxylase, biotin carboxylase subunit: accC_1 (4412656_00708); acetyl-CoA carboxylase biotin carboxyl carrier protein: accB (4412656_00707), 4412656_01227; acetyl-CoA/propionyl-CoA/long-chain acyl-CoA carboxylase, biotin carboxylase, biotin carboxyl carrier protein: accC_2; acetyl-CoA/propionyl-CoA carboxylase carboxyl transferase subunit: accD6.
* (S)-Methylmalonate semialdehyde => Propanoyl-CoA. (S)-Methylmalonate semialdehyde + CoA + NAD+ <=> Propanoyl-CoA + CO2 + NADH + H+ (R00935, EC 1.2.1.27). Catalysed by malonate-semialdehyde dehydrogenase (acetylating) / methylmalonate-semialdehyde dehydrogenase: mmsA.
* Succinate <=> Succinyl-CoA. ATP + Succinate + CoA <=> ADP + Orthophosphate + Succinyl-CoA (R00405, EC 6.2.1.5). Catalysed by succinyl-CoA synthetase alpha subunit: sucD (4412656_03773); succinyl-CoA synthetase beta subunit: sucC (4412656_03774).

Compounds on the reference map, across all species:
Acetyl-CoA; Oxaloacetate; Succinate; Thiamin diphosphate; Malonyl-CoA; Succinyl-CoA; beta-Alanine; Propanoyl-CoA; 2-Oxobutanoate; Glycerone phosphate; Propanoate; (S)-Lactate; 3-Oxopropanoate; (S)-Lactaldehyde; Propanal; Acrylic acid; Methylglyoxal; Propane-1,2-diol; (S)-Methylmalonyl-CoA; Propynoate; Lactoyl-CoA; Propenoyl-CoA; 3-Hydroxypropanoate; (R)-Methylmalonyl-CoA; Methylmalonate; 2-Methylcitrate; beta-Alanyl-CoA; Propanoyl phosphate; (Z)-But-2-ene-1,2,3-tricarboxylate; (2S,3R)-3-Hydroxybutane-1,2,3-tricarboxylate; Hydroxyacetone; 3-Hydroxypropionyl-CoA; Propane-1-ol; Propionyladenylate; 2-Hydroxybutanoic acid; 3-Oxopropionyl-CoA; (S)-Methylmalonate semialdehyde; Enzyme N6-(lipoyl)lysine; Enzyme N6-(dihydrolipoyl)lysine; 2-(alpha-Hydroxypropyl)thiamine diphosphate; Enzyme N6-(S-propyldihydrolipoyl)lysine; 2-Methyl-trans-aconitate

Modules complete in this genome:
* Propanoyl-CoA metabolism, propanoyl-CoA => succinyl-CoA (M00741)

Related pathways:
* Glycolysis / Gluconeogenesis; Citrate cycle (TCA cycle); Glycine, serine and threonine metabolism; Cysteine and methionine metabolism; Valine, leucine and isoleucine degradation; beta-Alanine metabolism; Pyruvate metabolism; C5-Branched dibasic acid metabolism; Pantothenate and CoA biosynthesis
